One subsystem of EMBL GEMs Treponema caldarium DSM 7334, a genome-scale metabolic model of Treponema caldarium DSM 7334: 6 reactions and 6 genes.
The model file names no subsystems; reactions are grouped by the subsystem or pathway that their identifiers have in BiGG, VMH, KEGG or MetaCyc, so a group may be only a fragment of its pathway.

reaction | equation | compartment | EC | gene rule | PMID
Quinon:iron(III) oxidoreductase | 2 Fe3+ [extracellular space] + Ubiquinol [cytosol] → 2 Fe2+ [extracellular space] + 2 H+ [extracellular space] + Ubiquinone [cytosol] | several | - | - | -
NADH dehydrogenase | 3 H+ [cytosol] + Nicotinamide adenine dinucleotide - reduced [cytosol] + Ubiquinone [cytosol] → Nicotinamide adenine dinucleotide [cytosol] + 2 H+ [extracellular space] + Ubiquinol [cytosol] | several | - | WP_013970147.1 or WP_013970148.1 or WP_013970151.1 | -
Ferredoxin NADH linked hydrogenase | 3 H+ + Nicotinamide adenine dinucleotide - reduced + Ferredoxin (reduced form 4:2) → 2 H2 + Nicotinamide adenine dinucleotide + Ferredoxin (oxidized form 4:2) | cytosol | - | WP_013970147.1 and WP_013970148.1 and WP_013970151.1 | -
Ferredoxin NADPH linked hydrogenase | 2 H2 + Nicotinamide adenine dinucleotide phosphate + Ferredoxin (oxidized form 4:2) ⇌ 3 H+ + Nicotinamide adenine dinucleotide phosphate - reduced + Ferredoxin (reduced form 4:2) | cytosol | - | WP_013970147.1 and WP_013970148.1 and WP_013970151.1 | -
Rubredoxin oxidoreductase | Nicotinamide adenine dinucleotide - reduced + 2 Rubredoxin oxidized → H+ + Nicotinamide adenine dinucleotide + 2 Rubredoxin reduced | cytosol | - | WP_013968998.1 and WP_013969264.1 | -
Rubredoxin oxygen reductase | 4 H+ + O2 + 4 Rubredoxin reduced → 2 H2O + 4 Rubredoxin oxidized | cytosol | - | WP_013968343.1 and WP_013969264.1 | -

Genes: WP_013970147.1, WP_013970148.1, WP_013970151.1, WP_013968998.1, WP_013969264.1, WP_013968343.1

Subsystem: Energy Metabolism